Guanine degradation in Pandoraea morbifera

Class: Purine metabolism. Proteins placed by automatic annotation (unreviewed entries).

Sub-pathway: xanthine from guanine
Step 1 of 1: guanine deaminase (EC 3.5.4.3). Genes: PMO31116_02053 (A0A5E4UIY0)
  guanine + H2O + H(+) = xanthine + NH4(+) [RHEA:14665]
